Path2Models BMID000000141255: Purine metabolism
Organism: Xenopus tropicalis
104 reactions and 173 genes.
The model assigns no subsystems; reactions are grouped by the KEGG pathway of their KEGG reaction, so a group may be only a fragment of its pathway. Arrows are two-way because the pipeline did not curate directions.

1. ATP:pyruvate 2-O-phosphotransferase, EC 2.7.1.40
   pyruvate + ATP ⇌ H(+) + ADP + phosphoenolpyruvate  (intracellular)
   Genes: pklr or pkm or 100135302 or nme6 or nme7 or nme3 or nme2 or nme4 or nme5

2. GTP:pyruvate 2-O-phosphotransferase, EC 2.7.1.40
   H(+) + pyruvate + GTP ⇌ H(+) + GDP(2-) + phosphoenolpyruvate  (intracellular)
   Genes: pklr or pkm or 100135302 or nme6 or nme7 or nme3 or nme2 or nme4 or nme5

3. 2'-Deoxyguanosine 5'-diphosphate:oxidized-thioredoxin 2'-oxidoreductase, EC 1.17.4.1
   thioredoxin + GDP(2-) ⇌ thioredoxin disulfide + H2O + dGDP  (intracellular)
   Genes: rrm2b or rrm1 or rrm2 or rrm2.2

4. ATP:dGMP phosphotransferase, EC 2.7.4.12, 2.7.4.8
   dGDP + ADP ⇌ ATP + dGMP(2-)  (intracellular)
   Genes: guk1

5. 2'-Deoxyguanosine 5'-monophosphate phosphohydrolase, EC 3.1.3.2, 3.1.3.31, 3.1.3.5, 3.1.3.6, 3.6.1.11
   H2O + dGMP(2-) ⇌ 2'-deoxyguanosine + phosphate  (intracellular)
   Genes: nt5c3a or nt5c3b or nt5e or nt5c1a or nt5c1b or nt5m or nt5c2 or dguok

6. Deoxyguanosine:orthophosphate ribosyltransferase, EC 2.4.2.1, 2.4.2.4
   guanine + 2-deoxy-alpha-D-ribose 1-phosphate(2-) ⇌ 2'-deoxyguanosine + phosphate  (intracellular)
   Genes: pnp

7. ATP:deoxyguanosine 5'-phosphotransferase, EC 2.7.1.113, 2.7.1.74
   H(+) + dGMP(2-) + ADP ⇌ ATP + 2'-deoxyguanosine  (intracellular)
   Genes: dguok or nt5c3a or nt5c3b or nt5e or nt5c1a or nt5c1b or nt5m or nt5c2

8. 2'-Deoxyguanosine 5'-triphosphate diphosphohydrolase, EC 3.5.4.25, 3.6.1.-, 3.6.1.19, 3.6.1.23, 3.6.1.55, 3.6.1.56
   H2O + dGTP(3-) ⇌ H(+) + diphosphate(3-) + dGMP(2-)  (intracellular)
   Genes: itpa

9. 5-phosphoribosylamine:diphosphate phospho-alpha-D-ribosyltransferase (glutamate-amidating), EC 2.4.2.14
   H2O + L-glutamine zwitterion + 5-phosphoribosyl diphosphate ⇌ diphosphate(3-) + 5-phosphonato-D-ribosylaminium(1-) + L-glutamate  (intracellular)
   Genes: ppat

10. Xanthosine-5'-phosphate:L-glutamine amido-ligase (AMP-forming), EC 6.3.4.1, 6.3.5.2
   H2O + 5'-xanthylate(2-) + ATP + L-glutamine zwitterion ⇌ 2 H(+) + diphosphate(3-) + GMP(3-) + AMP + L-glutamate  (intracellular)
   Genes: gmps

11. 5'-Phosphoribosylformylglycinamide:L-glutamine amido-ligase (ADP-forming), EC 6.3.5.3
   H2O + ATP + L-glutamine zwitterion + N(2)-formyl-N(1)-(5-phospho-D-ribosyl)glycinamide(2-) ⇌ H(+) + 2-(Formamido)-N1-(5-prime-phosphoribosyl)acetamidine + ADP + L-glutamate + phosphate  (intracellular)
   Genes: pfas

12. 2-(Formamido)-N1-(5-phosphoribosyl)acetamidine cyclo-ligase (ADP-forming), EC 6.3.3.1
   H(+) + ATP + 2-(Formamido)-N1-(5-prime-phosphoribosyl)acetamidine ⇌ H(+) + 5-amino-1-(5-phosphonato-D-ribosyl)imidazol-3-ium + ADP + phosphate  (intracellular)
   Genes: gart

13. 1-(5-phospho-D-ribosyl)-5-amino-4-imidazolecarboxylate carboxy-lyase, EC 4.1.1.21
   2 H(+) + 5-amino-1-(5-phosphonato-D-ribosyl)imidazole-4-carboxylate ⇌ CO(2) + 5-amino-1-(5-phosphonato-D-ribosyl)imidazol-3-ium  (intracellular)
   Genes: paics.2 or paics

14. 2-oxo-4-hydroxy-4-carboxy-5-ureidoimidazoline decarboxylase, EC 4.1.1.-, 4.1.1.n1
   H(+) + 5-hydroxy-2-oxo-4-ureido-2,5-dihydro-1H-imidazole-5-carboxylate ⇌ CO(2) + Allantoin  (intracellular)
   Genes: urad

15. Allantoin amidohydrolase, EC 3.5.2.5
   H2O + Allantoin ⇌ H(+) + allantoate  (intracellular)
   Genes: XB5950266

16. Allantoate amidinohydrolase, EC 3.5.3.4
   H2O + allantoate ⇌ urea + (-)-ureidoglycolate  (intracellular)
   Genes: allc

17. inosine-5'-phosphate:NADP+ oxidoreductase (aminating), EC 1.6.6.8, 1.7.1.7
   2 H(+) + GMP(3-) + NADPH ⇌ IMP(2-) + NH4(+) + NADP(+)  (intracellular)
   Genes: gmpr or gmpr2

18. IMP:L-aspartate ligase (GDP-forming), EC 6.3.4.4
   H(+) + IMP(2-) + L-aspartate(1-) + GTP ⇌ 2 H(+) + GDP(2-) + N(6)-(1,2-dicarboxylatoethyl)-AMP(4-) + phosphate  (intracellular)
   Genes: adss2 or adss1

19. N6-(1,2-dicarboxyethyl)AMP AMP-lyase (fumarate-forming), EC 4.3.2.2
   AMP + fumarate(2-) ⇌ N(6)-(1,2-dicarboxylatoethyl)-AMP(4-)  (intracellular)
   Genes: adsl

20. GDP phosphohydrolase, EC 3.6.1.42, 3.6.1.5, 3.6.1.6
   H2O + GDP(2-) ⇌ H(+) + GMP(3-) + phosphate  (intracellular)
   Genes: entpd3 or entpd1 or entpd8 or cant1 or entpd4 or entpd5 or entpd6

21. Xanthosine-5'-phosphate:ammonia ligase (AMP-forming), EC 6.3.4.1, 6.3.5.2
   2 H(+) + diphosphate(3-) + GMP(3-) + AMP ⇌ NH4(+) + 5'-xanthylate(2-) + ATP  (intracellular)
   Genes: gmps

22. AMP aminohydrolase, EC 3.5.4.17, 3.5.4.6
   H(+) + AMP + H2O ⇌ IMP(2-) + NH4(+)  (intracellular)
   Genes: ampd1 or ampd2 or ampd3

23. Inosine 5'-monophosphate phosphohydrolase, EC 3.1.3.1, 3.1.3.31, 3.1.3.5
   inosine + phosphate ⇌ IMP(2-) + H2O  (intracellular)
   Genes: nt5c3a or nt5c3b or nt5e or nt5c1a or nt5c1b or nt5m or nt5c2

24. IDP phosphohydrolase, EC 3.1.3.2, 3.1.3.31, 3.6.1.15, 3.6.1.42, 3.6.1.5, 3.6.1.6, 3.6.1.9, 3.6.4.9
   H2O + IDP ⇌ H(+) + IMP(2-) + phosphate  (intracellular)
   Genes: entpd3 or entpd1 or entpd8 or cant1 or entpd4 or entpd5 or entpd6 or nudt16

25. IMP:NAD+ oxidoreductase, EC 1.1.1.205
   H(+) + NADH(2-) + 5'-xanthylate(2-) ⇌ IMP(2-) + H2O + NAD(+)  (intracellular)
   Genes: impdh2 or impdh1

26. IMP:diphosphate phospho-D-ribosyltransferase, EC 2.4.2.8
   hypoxanthine + 5-phosphoribosyl diphosphate ⇌ diphosphate(3-) + IMP(2-)  (intracellular)
   Genes: hprt1

27. Inosine 5'-triphosphate pyrophosphohydrolase, EC 3.6.1.-, 3.6.1.19, 3.6.1.8
   H2O + ITP(3-) ⇌ H(+) + diphosphate(3-) + IMP(2-)  (intracellular)
   Genes: itpa

28. IMP 1,2-hydrolase (decyclizing), EC 2.1.2.3, 3.5.4.10
   IMP(2-) + H2O ⇌ 5-formamido-1-(5-phospho-D-ribosyl)imidazole-4-carboxamide(2-)  (intracellular)
   Genes: atic

29. 10-Formyltetrahydrofolate:5'-phosphoribosyl-5-amino-4-imidazolecarboxamide formyltransferase, EC 2.1.2.3
   10-formyltetrahydrofolate(2-) + 5-amino-1-(5-phospho-D-ribosyl)imidazole-4-carboxamide(2-) ⇌ 5-formamido-1-(5-phospho-D-ribosyl)imidazole-4-carboxamide(2-) + (6S)-5,6,7,8-tetrahydrofolate  (intracellular)
   Genes: atic or mthfd1l or mthfd1 or gart

30. 5-formaminoimidazole-4-carboxamide-1-beta-D-ribofuranosyl 5'-monophosphate synthetase, EC 6.3.4.-
   ATP + 5-amino-1-(5-phospho-D-ribosyl)imidazole-4-carboxamide(2-) + formate ⇌ 5-formamido-1-(5-phospho-D-ribosyl)imidazole-4-carboxamide(2-) + ADP + phosphate  (intracellular)
   Genes: atic

31. 10-Formyltetrahydrofolate:5'-phosphoribosylglycinamide formyltransferase, EC 2.1.2.2
   H(+) + N(2)-formyl-N(1)-(5-phospho-D-ribosyl)glycinamide(2-) + (6S)-5,6,7,8-tetrahydrofolate ⇌ 10-formyltetrahydrofolate(2-) + N(1)-(5-phospho-D-ribosyl)glycinamide(1-)  (intracellular)
   Genes: gart or mthfd1l or atic or mthfd1

32. 5-Phospho-D-ribosylamine:glycine ligase (ADP-forming), EC 6.3.4.13
   H(+) + N(1)-(5-phospho-D-ribosyl)glycinamide(1-) + ADP + phosphate ⇌ glycine + ATP + 5-phosphonato-D-ribosylaminium(1-)  (intracellular)
   Genes: gart

33. 5'-Inosinate phosphoribohydrolase, EC 3.2.2.12
   hypoxanthine + D-ribose 5-phosphate ⇌ IMP(2-) + H2O  (intracellular)
   Genes: hprt1

34. ATP diphosphate-lyase (cyclizing; 3',5'-cyclic-AMP-forming), EC 4.6.1.1
   ATP ⇌ diphosphate(3-) + 3',5'-cyclic AMP(1-)  (intracellular)
   Genes: dnajc27 or adcy8 or adcy9 or adcy7 or adcy1 or adcy6 or adcy4 or adcy8

35. adenosine 3',5'-phosphate 5'-nucleotidohydrolase, EC 3.1.4.17, 3.1.4.53
   H2O + 3',5'-cyclic AMP(1-) ⇌ H(+) + AMP  (intracellular)
   Genes: pde1b or pde7b or pde1a or pde11a or pde4c or pde10a or pde3b or pde4a or pde8b or pde1c or pde4d or pde8a or pde7a or pde2a or pde4b

36. ATP:polynucleotide adenylyltransferase, EC 2.7.7.19, 2.7.7.48, 2.7.7.6
   ATP + A 3'-phosphopolynucleotide ⇌ diphosphate(3-) + A 3'-phosphopolynucleotide  (intracellular)
   Genes: polr2i or polr3a or polr3gl or polr1f or polr1e or polr1a or polr3b or polr1c or polr1h or polr3c or polr2b or polr1b or polr3g or polr1d.2 or polr2a or polr2c or polr3f or polr2f or polr3e.2 or polr3k or polr2h or polr2d or polr3k or polr2l or polr2e or polr2k or polr3e or polr2g or polr3d or polr2j or polr2l.2 or polr3h

37. polyribonucleotide:phosphate adenylyltransferase, EC 2.7.7.8
   A 3'-phosphopolynucleotide + phosphate ⇌ A 3'-phosphopolynucleotide + ADP  (intracellular)
   Genes: pnpt1

38. polyribonucleotide:phosphate guanylyltransferase, EC 2.7.7.8
   A 3'-phosphopolynucleotide + phosphate ⇌ GDP(2-) + A 3'-phosphopolynucleotide  (intracellular)
   Genes: pnpt1

39. GTP:RNA guanylyltransferase (DNA-directed), EC 2.7.7.48, 2.7.7.6
   A 3'-phosphopolynucleotide + GTP ⇌ diphosphate(3-) + A 3'-phosphopolynucleotide  (intracellular)
   Genes: polr2i or polr3a or polr3gl or polr1f or polr1e or polr1a or polr3b or polr1c or polr1h or polr3c or polr2b or polr1b or polr3g or polr1d.2 or polr2a or polr2c or polr3f or polr2f or polr3e.2 or polr3k or polr2h or polr2d or polr3k or polr2l or polr2e or polr2k or polr3e or polr2g or polr3d or polr2j or polr2l.2 or polr3h

40. Deoxyadenosine 5'-triphosphate:DNA deoxynucleotidyltransferase (DNA-directed), EC 2.7.7.7
   diphosphate(3-) + DNA ⇌ dATP + DNA  (intracellular)
   Genes: 100158493 or pola1 or pole or prim1 or pold2 or pola2 or prim2 or pold3 or pole4 or pole3 or pole2 or pold1 or rev3l or polg or polg2

41. ATP:dADP phosphotransferase, EC 2.7.4.6
   ATP + dADP ⇌ dATP + ADP  (intracellular)
   Genes: 100135302 or nme6 or nme7 or nme3 or nme2 or nme4 or nme5 or pklr or pkm

42. dATP:pyruvate 2-O-phosphotransferase, EC 2.7.1.40
   pyruvate + dATP ⇌ H(+) + dADP + phosphoenolpyruvate  (intracellular)
   Genes: pklr or pkm or 100135302 or nme6 or nme7 or nme3 or nme2 or nme4 or nme5

43. 2'-Deoxyadenosine 5'-diphosphate:oxidized-thioredoxin 2'-oxidoreductase, EC 1.17.4.1
   thioredoxin + ADP ⇌ thioredoxin disulfide + H2O + dADP  (intracellular)
   Genes: rrm2b or rrm1 or rrm2 or rrm2.2

44. ATP:dAMP phosphotransferase, EC 2.7.4.11, 2.7.4.3
   dADP + ADP ⇌ ATP + dAMP  (intracellular)
   Genes: ak5 or ak4 or ak2 or ak1 or ak7

45. 2'-Deoxyadenosine 5'-monophosphate phosphohydrolase, EC 3.1.3.5
   H2O + dAMP ⇌ 2'-deoxyadenosine + phosphate  (intracellular)
   Genes: nt5c3a or nt5c3b or nt5e or nt5c1a or nt5c1b or nt5m or nt5c2

46. Deoxyadenosine aminohydrolase, EC 3.5.4.17, 3.5.4.4
   H(+) + H2O + 2'-deoxyadenosine ⇌ NH4(+) + 2'-deoxyinosine  (intracellular)
   Genes: ada

47. Deoxyinosine:orthophosphate ribosyltransferase, EC 2.4.2.1, 2.4.2.4
   hypoxanthine + 2-deoxy-alpha-D-ribose 1-phosphate(2-) ⇌ phosphate + 2'-deoxyinosine  (intracellular)
   Genes: pnp

48. Adenosine aminohydrolase, EC 3.5.4.4
   H(+) + H2O + adenosine ⇌ NH4(+) + inosine  (intracellular)
   Genes: ada

49. inosine:phosphate alpha-D-ribosyltransferase, EC 2.4.2.1, 2.4.2.15, 2.4.2.44
   hypoxanthine + alpha-D-ribose 1-phosphate(2-) ⇌ inosine + phosphate  (intracellular)
   Genes: pnp

50. Guanine aminohydrolase, EC 3.5.4.3
   H(+) + H2O + guanine ⇌ NH4(+) + 9H-xanthine  (intracellular)
   Genes: gda

51. Xanthine:oxygen oxidoreductase, EC 1.17.3.2
   hydrogen peroxide + 7,9-dihydro-1H-purine-2,6,8(3H)-trione ⇌ 9H-xanthine + H2O + dioxygen  (intracellular)
   Genes: xdh

52. Hypoxanthine:oxygen oxidoreductase, EC 1.17.1.4, 1.17.3.2, 1.2.3.11
   H2O + hypoxanthine + dioxygen ⇌ 9H-xanthine + hydrogen peroxide  (intracellular)
   Genes: xdh

53. Xanthosine:orthophosphate ribosyltransferase, EC 2.4.2.-, 2.4.2.1
   9H-xanthine + alpha-D-ribose 1-phosphate(2-) ⇌ xanthosine + phosphate  (intracellular)
   Genes: pnp

54. Xanthosine 5'-phosphate phosphohydrolase, EC 3.1.3.5
   H2O + 5'-xanthylate(2-) ⇌ xanthosine + phosphate  (intracellular)
   Genes: nt5c3a or nt5c3b or nt5e or nt5c1a or nt5c1b or nt5m or nt5c2

55. XMP:pyrophosphate phosphoribosyltransferase, EC 2.4.2.22, 2.4.2.8
   9H-xanthine + 5-phosphoribosyl diphosphate ⇌ diphosphate(3-) + 5'-xanthylate(2-)  (intracellular)
   Genes: hprt1

56. AMP:diphosphate phospho-D-ribosyltransferase, EC 2.4.2.7, 2.4.2.8
   adenine + 5-phosphoribosyl diphosphate ⇌ diphosphate(3-) + AMP  (intracellular)
   Genes: aprt

57. GMP:diphosphate 5-phospho-alpha-D-ribosyltransferase, EC 2.4.2.22, 2.4.2.7, 2.4.2.8
   guanine + 5-phosphoribosyl diphosphate ⇌ diphosphate(3-) + GMP(3-)  (intracellular)
   Genes: hprt1 or aprt

58. Guanosine 5'-monophosphate phosphohydrolase, EC 3.1.3.1, 3.1.3.2, 3.1.3.25, 3.1.3.31, 3.1.3.5, 3.1.3.6, 3.6.1.11
   guanosine + phosphate ⇌ GMP(3-) + H2O  (intracellular)
   Genes: nt5c3a or nt5c3b or nt5e or nt5c1a or nt5c1b or nt5m or nt5c2

59. ATP:GMP phosphotransferase, EC 2.7.4.8
   H(+) + GMP(3-) + ATP ⇌ GDP(2-) + ADP  (intracellular)
   Genes: guk1

60. guanosine-3',5'-bis(diphosphate) 3'-diphosphohydrolase, EC 3.1.7.2
   H(+) + guanosine 3',5'-bis(diphosphate) + H2O ⇌ diphosphate(3-) + GDP(2-)  (intracellular)
   Genes: hddc3

61. GTP phosphohydrolase, EC 3.6.1.15, 3.6.1.3, 3.6.1.5, 3.6.5.-, 3.6.5.1, 3.6.5.2, 3.6.5.3, 3.6.5.4, 3.6.5.5, 3.6.5.6, 3.6.5.n1
   H(+) + H2O + GTP ⇌ H(+) + GDP(2-) + phosphate  (intracellular)
   Genes: entpd3 or entpd1 or entpd8

62. ATP:GDP phosphotransferase, EC 2.7.4.6, 2.7.4.8
   H(+) + GTP + ADP ⇌ ATP + GDP(2-)  (intracellular)
   Genes: 100135302 or nme6 or nme7 or nme3 or nme2 or nme4 or nme5 or pklr or pkm

63. GTP diphosphate-lyase (cyclizing; 3',5'-cyclic-GMP-forming), EC 4.6.1.1, 4.6.1.2
   diphosphate(3-) + 3',5'-cyclic GMP(1-) ⇌ GTP  (intracellular)
   Genes: gucy1a2 or gucy1b1 or gucy2c or npr1 or gucy2f or gucy2d or gucy1a1 or gucy1b2 or dnajc27 or adcy8 or adcy9 or adcy7 or adcy1 or adcy6 or adcy4 or adcy8

64. Deoxyguanosine 5'-triphosphate:DNA deoxynucleotidyltransferase (DNA-directed), EC 2.7.7.7
   diphosphate(3-) + DNA ⇌ dGTP(3-) + DNA  (intracellular)
   Genes: 100158493 or pola1 or pole or prim1 or pold2 or pola2 or prim2 or pold3 or pole4 or pole3 or pole2 or pold1 or rev3l or polg or polg2

65. ATP:dGDP phosphotransferase, EC 2.7.4.6
   H(+) + ATP + dGDP ⇌ dGTP(3-) + ADP  (intracellular)
   Genes: 100135302 or nme6 or nme7 or nme3 or nme2 or nme4 or nme5 or pklr or pkm

66. dGTP:pyruvate 2-O-phosphotransferase, EC 2.7.1.40
   pyruvate + dGTP(3-) ⇌ H(+) + dGDP + phosphoenolpyruvate  (intracellular)
   Genes: pklr or pkm or 100135302 or nme6 or nme7 or nme3 or nme2 or nme4 or nme5

67. ATP:sulfate adenylyltransferase, EC 2.7.7.4
   H(+) + ATP + sulfate ⇌ diphosphate(3-) + adenosine 5'-phosphosulfate  (intracellular)
   Genes: papss2 or papss1

68. ATP:adenylylsulfate 3'-phosphotransferase, EC 2.7.1.25
   H(+) + 3'-phosphoadenosine-5'-phosphosulfate + ADP ⇌ adenosine 5'-phosphosulfate + ATP  (intracellular)
   Genes: papss2 or papss1 or bpnt1 or bpnt2

69. GTP diphosphohydrolase (diphosphate-forming), EC 3.5.4.25, 3.6.1.19, 3.6.1.55, 3.6.1.8, 3.6.1.9
   H2O + GTP ⇌ H(+) + diphosphate(3-) + GMP(3-)  (intracellular)
   Genes: itpa

70. Guanosine 3',5'-cyclic phosphate 5'-nucleotidohydrolase, EC 3.1.4.17, 3.1.4.35
   H2O + 3',5'-cyclic GMP(1-) ⇌ H(+) + GMP(3-)  (intracellular)
   Genes: pde1b or pde7b or pde1a or 100145407 or pde11a or pde4c or pde6c or pde10a or pde3b or pde6b or pde4a or pde9a or pde8b or pde9al or pde1c or pde4d or LOC101731303 or pde8a or pde7a or pde6h or pde2a or pde5a or pde4b

71. P1,P4-bis(5'-guanosyl)-tetraphosphate guanylylhydrolase, EC 3.6.1.17
   2 H(+) + GMP(3-) + GTP ⇌ P(1),P(4)-bis(5'-guanosyl) tetraphosphate(4-) + H2O  (intracellular)
   Genes: nudt2

72. XTP pyrophosphohydrolase, EC 3.6.1.-, 3.6.1.19
   H(+) + diphosphate(3-) + 5'-xanthylate(2-) ⇌ XTP(3-) + H2O  (intracellular)
   Genes: itpa

73. P1,P4-Bis(5'-nucleosyl)-tetraphosphate nucleotidohydrolase, EC 3.6.1.17
   H2O + XppppX ⇌ H(+) + XTP(3-) + 5'-xanthylate(2-)  (intracellular)
   Genes: nudt2

74. 2'-Deoxyinosine-5'-triphosphate pyrophosphohydrolase, EC 3.6.1.-, 3.6.1.19
   dITP + H2O ⇌ H(+) + diphosphate(3-) + dIMP  (intracellular)
   Genes: itpa

75. dIDP + H2O <=> 2'-Deoxyinosine 5'-phosphate + Orthophosphate, EC 3.6.1.64
   dIDP + H2O ⇌ dIMP + phosphate  (intracellular)
   Genes: nudt16

76. 1-(5'-Phosphoribosyl)-5-amino-4-imidazolecarboxamide:pyrophosphate phosphoribosyltransferase, EC 2.4.2.7
   5-phosphoribosyl diphosphate + 5-amino-4-imidazolecarboxyamide ⇌ diphosphate(3-) + 5-amino-1-(5-phospho-D-ribosyl)imidazole-4-carboxamide(2-)  (intracellular)
   Genes: aprt

77. 1-(5'-Phosphoribosyl)-5-amino-4-(N-succinocarboxamide)-imidazole AMP-lyase, EC 4.3.2.2
   (2S)-2-[5-amino-1-(5-O-phosphonato-beta-D-ribosyl)imidazole-4-carboxamido]succinate ⇌ 5-amino-1-(5-phospho-D-ribosyl)imidazole-4-carboxamide(2-) + fumarate(2-)  (intracellular)
   Genes: adsl

78. hypoxanthine:NAD+ oxidoreductase, EC 1.1.1.204, 1.17.1.4
   H2O + hypoxanthine + NAD(+) ⇌ H(+) + NADH(2-) + 9H-xanthine  (intracellular)
   Genes: xdh

79. xanthine:NAD+ oxidoreductase, EC 1.1.1.204, 1.17.1.4
   H(+) + NADH(2-) + 7,9-dihydro-1H-purine-2,6,8(3H)-trione ⇌ 9H-xanthine + H2O + NAD(+)  (intracellular)
   Genes: xdh

80. urate,NADH:oxygen oxidoreductase (5-hydroxyisourate forming), EC 1.14.13.113
   H(+) + NADH(2-) + dioxygen + 7,9-dihydro-1H-purine-2,6,8(3H)-trione ⇌ 5-hydroxyisouric acid + H2O + NAD(+)  (intracellular)
   Genes: uox

81. Urate:oxygen oxidoreductase, EC 1.7.3.3
   H2O + dioxygen + 7,9-dihydro-1H-purine-2,6,8(3H)-trione ⇌ 5-hydroxyisouric acid + hydrogen peroxide  (intracellular)
   Genes: uox

82. 5-hydroxyisourate amidohydrolase, EC 3.5.2.17
   H(+) + 5-hydroxy-2-oxo-4-ureido-2,5-dihydro-1H-imidazole-5-carboxylate ⇌ 5-hydroxyisouric acid + H2O  (intracellular)
   Genes: urah

83. Deoxyadenosine:orthophosphate ribosyltransferase, EC 2.4.2.1, 2.4.2.4
   adenine + 2-deoxy-alpha-D-ribose 1-phosphate(2-) ⇌ 2'-deoxyadenosine + phosphate  (intracellular)
   Genes: pnp

84. ATP:deoxyadenosine 5'-phosphotransferase, EC 2.7.1.74, 2.7.1.76
   H(+) + dAMP + ADP ⇌ ATP + 2'-deoxyadenosine  (intracellular)
   Genes: nt5c3a or nt5c3b or nt5e or nt5c1a or nt5c1b or nt5m or nt5c2

85. ATP:D-ribose-5-phosphate diphosphotransferase, EC 2.7.6.1
   H(+) + AMP + 5-phosphoribosyl diphosphate ⇌ ATP + D-ribose 5-phosphate  (intracellular)
   Genes: prps1 or prps2

86. D-Ribose 1,5-phosphomutase, EC 5.4.2.2, 5.4.2.7
   alpha-D-ribose 1-phosphate(2-) ⇌ D-ribose 5-phosphate  (intracellular)
   Genes: pgm2 or pgm1

87. ADP-ribose ribophosphohydrolase, EC 3.6.1.-, 3.6.1.13, 3.6.1.21, 3.6.1.53
   H2O + ADP-D-ribose ⇌ 2 H(+) + AMP + D-ribose 5-phosphate  (intracellular)
   Genes: 100145415 or adprm or nudt5

88. 1-(5-Phosphoribosyl)-5-amino-4-carboxyimidazole:L-aspartate ligase (ADP-forming), EC 6.3.2.6
   H(+) + (2S)-2-[5-amino-1-(5-O-phosphonato-beta-D-ribosyl)imidazole-4-carboxamido]succinate + ADP + phosphate ⇌ ATP + L-aspartate(1-) + 5-amino-1-(5-phosphonato-D-ribosyl)imidazole-4-carboxylate  (intracellular)
   Genes: paics.2 or paics

89. ATP phosphohydrolase, EC 3.6.3.6
   H2O + ATP ⇌ H(+) + ADP + phosphate  (intracellular)
   Genes: entpd3 or entpd1 or entpd8 or entpd2 or ntpcr

90. ATP:ADP phosphatransferase, EC 2.4.2.12, 2.7.4.6, 3.6.4.10
   ATP + ADP ⇌ ATP + ADP  (intracellular)
   Genes: 100135302 or nme6 or nme7 or nme3 or nme2 or nme4 or nme5 or pklr or pkm

91. ADP phosphohydrolase, EC 3.1.3.1, 3.1.3.10, 3.1.3.2, 3.1.3.26, 3.1.3.31, 3.1.3.49, 3.1.3.8, 3.1.4.1, 3.1.4.16, 3.1.4.37, 3.6.1.1, 3.6.1.15, 3.6.1.18, 3.6.1.22, 3.6.1.42, 3.6.1.5, 3.6.1.53, 3.6.1.6, 3.6.1.9, 3.6.3.32, 3.6.4.2, 3.6.4.9
   H2O + ADP ⇌ H(+) + AMP + phosphate  (intracellular)
   Genes: entpd3 or entpd1 or entpd8

92. ATP:AMP phosphotransferase, EC 2.7.4.3
   AMP + ATP ⇌ 2 ADP  (intracellular)
   Genes: ak5 or ak4 or ak2 or ak1 or ak7

93. ATP:adenosine 5'-phosphotransferase, EC 2.7.1.20, 2.7.1.74
   H(+) + AMP + ADP ⇌ adenosine + ATP  (intracellular)
   Genes: adk or dck.2 or dck or nt5c3a or nt5c3b or nt5e or nt5c1a or nt5c1b or nt5m or nt5c2

94. Adenosine 5'-monophosphate phosphohydrolase, EC 3.1.3.1, 3.1.3.2, 3.1.3.31, 3.1.3.5, 3.1.3.6, 3.6.1.11, 3.6.1.5, 3.6.1.9
   adenosine + phosphate ⇌ AMP + H2O  (intracellular)
   Genes: nt5c3a or nt5c3b or nt5e or nt5c1a or nt5c1b or nt5m or nt5c2 or adk or dck.2 or dck

95. Adenosine:phosphate alpha-D-ribosyltransferase, EC 2.4.2.1, 2.4.2.28
   adenosine + phosphate ⇌ adenine + alpha-D-ribose 1-phosphate(2-)  (intracellular)
   Genes: pnp

96. Adenosine ribohydrolase, EC 3.2.2.1, 3.2.2.7, 3.2.2.8
   H2O + adenosine ⇌ adenine + beta-D-ribose  (intracellular)
   Genes: pnp

97. guanosine:phosphate alpha-D-ribosyltransferase, EC 2.4.2.1, 2.4.2.15
   guanine + alpha-D-ribose 1-phosphate(2-) ⇌ guanosine + phosphate  (intracellular)
   Genes: pnp

98. guanosine 3'-diphosphate 5'-triphosphate 5'-phosphohydrolase, EC 3.6.1.11, 3.6.1.40
   2 H(+) + guanosine 3',5'-bis(diphosphate) + phosphate ⇌ H(+) + guanosine 3'-diphosphate 5'-triphosphate + H2O  (intracellular)
   Genes: prune1

99. 3'-phosphoadenylyl-sulfate sulfohydrolase, EC 2.8.2.-, 3.6.1.9, 3.6.2.2
   H2O + 3'-phosphoadenosine-5'-phosphosulfate ⇌ 2 H(+) + adenosine 3',5'-bisphosphate + sulfate  (intracellular)
   Genes: enpp1 or enpp3

100. P1,P4-bis(5'-adenosyl)-tetraphosphate adenylohydrolase, EC 3.6.1.17, 3.6.1.61
   2 H(+) + AMP + ATP ⇌ P(1),P(4)-bis(5'-adenosyl) tetraphosphate(4-) + H2O  (intracellular)
   Genes: nudt2

101. ATP:dIDP phosphotransferase, EC 2.7.4.6
   dIDP + ATP ⇌ dITP + ADP  (intracellular)
   Genes: 100135302 or nme6 or nme7 or nme3 or nme2 or nme4 or nme5

102. P1,P3-bis(5'-adenosyl)-triphosphate adenylohydrolase, EC 3.6.1.29
   H2O + P(1),P(3)-bis(5'-adenosyl) triphosphate(4-) ⇌ 2 H(+) + AMP + ADP  (intracellular)
   Genes: fhit

103. ATP:IDP phosphotransferase, EC 2.7.4.6
   H(+) + ATP + IDP ⇌ ITP(3-) + ADP  (intracellular)
   Genes: 100135302 or nme6 or nme7 or nme3 or nme2 or nme4 or nme5

104. ITP phosphohydrolase, EC 3.1.3.2, 3.6.1.15, 3.6.1.28, 3.6.1.3, 3.6.1.5, 3.6.1.6, 3.6.1.9, 3.6.4.1, 3.6.4.13, 3.6.4.2, 3.6.4.8, 3.6.4.9, 3.6.5.3, 3.6.5.6
   H2O + ITP(3-) ⇌ H(+) + phosphate + IDP  (intracellular)
   Genes: entpd3 or entpd1 or entpd8